Pathway: Vitamin B6 metabolism - Facklamia hominis
KEGG pathway fhm00750
Organism: Facklamia hominis (Prokaryotes > Bacteria > Bacilli > Facklamia)
Projected from a reference pathway through KEGG orthologs, so not all of it need apply to this organism.
Class: Metabolism > Metabolism of cofactors and vitamins

Reactions
* Pyridoxal => Pyridoxal phosphate. ATP + Pyridoxal <=> ADP + Pyridoxal phosphate (R00174, EC 2.7.1.35). Catalysed by pyridoxine kinase: R0V13_06625.
* Pyridoxine => Pyridoxine phosphate. ATP + Pyridoxine <=> ADP + Pyridoxine phosphate (R01909, EC 2.7.1.35). Catalysed by pyridoxine kinase: R0V13_06625.
* Pyridoxamine => Pyridoxamine phosphate. ATP + Pyridoxamine <=> ADP + Pyridoxamine phosphate (R02493, EC 2.7.1.35). Catalysed by pyridoxine kinase: R0V13_06625.
